Organism: Trichinella spiralis. Proteins placed by automatic annotation (unreviewed entries).

Member: L-serine-phosphatidylethanolamine phosphatidyltransferase (EC 2.7.8.29). Genes: PTDSS1 (T01_14580, A0A0V1BGS9)
  a 1,2-diacyl-sn-glycero-3-phosphoethanolamine + L-serine = a 1,2-diacyl-sn-glycero-3-phospho-L-serine + ethanolamine [RHEA:27606]

Pathway: phosphatidylserine biosynthesis (phospholipid metabolism) in Trichinella spiralis.
